# Protein homeostasis > ubiquitin-proteasome system > 26S proteasome > 20S core particle > beta-type components > component beta type-2

Organism: Physcomitrium patens
Source: MapMan bin assignment (MapMan store resource 542)

Genes assigned to this bin (2):
- pp3c16_16070v3.1
- pp3c6_26530v3.1

Identifier: 19.2.5.1.2.2
Parent bin: Protein homeostasis > ubiquitin-proteasome system > 26S proteasome > 20S core particle > beta-type components
